# Toll-like receptor signaling pathway - Perca fluviatilis (European perch)
KEGG pathway pflt04620
Organism: Perca fluviatilis (European perch) (Eukaryotes > Animals > Fishes > other Teleostei)
Derived from the reference map by orthology, which does not show that the pathway is active here.
Only part of this genome's gene assignments is listed here.
Class: Organismal Systems > Immune system

## Interactions and regulation (reference wiring, genes placed by orthology)
Key: -> activation, -| inhibition, => induced expression, =| repressed expression, --- binding, -+- dissociation, ..> indirect effect, -/- lost interaction, ... state change.
pik3r1 group (pik3r1, pik3r3b, pik3r2, 120560844 [PIK3R1_2_3], 120567646 [PIK3R1_2_3]) -> akt2 group (akt2, akt3a, akt1, akt3b, 120543900 [AKT]) (indirect effect)
myd88 -> traf6
traf6 -> map3k7
map3k7 -> ikbkb; map2k4b/map2k4a/map2k7 (phosphorylation)
ikbkb phosphorylates nfkbiab
map2k4b/map2k4a/map2k7 phosphorylates mapk10 group (mapk10, mapk8a, mapk8b, mapk9)
mapk10 group phosphorylates fosab group (fosab, fosaa, jun, 120546603 [FOS], 120568001 [JUN])
tab1 --- tab2; map3k7
traf6 -> map3k7
map2k1/map2k2a/map2k2b phosphorylates mapk1/mapk3
mapk1/mapk3 -> fosab group
mapk11 group (mapk11, mapk14b, mapk14a, mapk13, mapk12a, 120553798 [P38]) -> fosab group
tlr7 --- myd88
traf3 -> tbk1

## Genes
pik3r1 (120545254): phosphoinositide-3-kinase regulatory subunit alpha/beta/delta [K02649]
120560844: phosphoinositide-3-kinase regulatory subunit alpha/beta/delta [K02649]
pik3r3b (120565166): phosphoinositide-3-kinase regulatory subunit alpha/beta/delta [K02649]
120567646: phosphoinositide-3-kinase regulatory subunit alpha/beta/delta [K02649]
pik3r2 (120568184): phosphoinositide-3-kinase regulatory subunit alpha/beta/delta [K02649]
traf3 (120549708): TNF receptor-associated factor 3 [K03174]
traf6 (120555785): TNF receptor-associated factor 6 [K03175; EC 2.3.2.27]
map2k1 (120563377): mitogen-activated protein kinase kinase 1 [K04368; EC 2.7.12.2]
map2k2a (120565828): mitogen-activated protein kinase kinase 2 [K04369; EC 2.7.12.2]
map2k2b (120568746): mitogen-activated protein kinase kinase 2 [K04369; EC 2.7.12.2]
mapk1 (120560716): mitogen-activated protein kinase 1/3 [K04371; EC 2.7.11.24]
mapk3 (120574769): mitogen-activated protein kinase 1/3 [K04371; EC 2.7.11.24]
120546603: proto-oncogene protein c-fos [K04379]
fosab (120546604): proto-oncogene protein c-fos [K04379]
fosaa (120549301): proto-oncogene protein c-fos [K04379]
tab1 (120564254): TAK1-binding protein 1 [K04403]
tab2 (120546483): TAK1-binding protein 2 [K04404]
map3k7 (120546370): mitogen-activated protein kinase kinase kinase 7 [K04427; EC 2.7.11.25]
map2k4b (120550896): mitogen-activated protein kinase kinase 4 [K04430; EC 2.7.12.2]
map2k4a (120574160): mitogen-activated protein kinase kinase 4 [K04430; EC 2.7.12.2]
map2k7 (120565822): mitogen-activated protein kinase kinase 7 [K04431; EC 2.7.12.2]
mapk10 (120545053): mitogen-activated protein kinase 8/9/10 (c-Jun N-terminal kinase) [K04440; EC 2.7.11.24]
mapk8a (120548532): mitogen-activated protein kinase 8/9/10 (c-Jun N-terminal kinase) [K04440; EC 2.7.11.24]
mapk8b (120550795): mitogen-activated protein kinase 8/9/10 (c-Jun N-terminal kinase) [K04440; EC 2.7.11.24]
mapk9 (120566669): mitogen-activated protein kinase 8/9/10 (c-Jun N-terminal kinase) [K04440; EC 2.7.11.24]
mapk11 (120553564): p38 MAP kinase [K04441; EC 2.7.11.24]
120553798: p38 MAP kinase [K04441; EC 2.7.11.24]
mapk14b (120556985): p38 MAP kinase [K04441; EC 2.7.11.24]
mapk14a (120559267): p38 MAP kinase [K04441; EC 2.7.11.24]
mapk13 (120559732): p38 MAP kinase [K04441; EC 2.7.11.24]
mapk12a (120563566): p38 MAP kinase [K04441; EC 2.7.11.24]
jun (120565997): transcription factor AP-1 [K04448]
120568001: transcription factor AP-1 [K04448]
120543900: RAC serine/threonine-protein kinase [K04456; EC 2.7.11.1]
akt2 (120547677): RAC serine/threonine-protein kinase [K04456; EC 2.7.11.1]
akt3a (120548253): RAC serine/threonine-protein kinase [K04456; EC 2.7.11.1]
akt1 (120549296): RAC serine/threonine-protein kinase [K04456; EC 2.7.11.1]
akt3b (120570659): RAC serine/threonine-protein kinase [K04456; EC 2.7.11.1]
myd88 (120552423): myeloid differentiation primary response protein MyD88 [K04729]
nfkbiab (120549240): NF-kappa-B inhibitor alpha [K04734]
tollip (120556010): toll-interacting protein [K05402]
tlr7 (120569790): toll-like receptor 7 [K05404]
tbk1 (120553158): TANK-binding kinase 1 [K05410; EC 2.7.11.10]
ikbkb (120561276): inhibitor of nuclear factor kappa-B kinase subunit beta [K07209; EC 2.7.11.10]
120564979: Janus kinase 1 [K11217; EC 2.7.10.2]
